MapMan bin: Vesicle trafficking > post-Golgi trafficking > target membrane fusion > membrane fusion complexes > Qa-type SNARE components > SYP3-group component
Species: Saccharum spontaneum
Database: MapMan bin assignment (PLAZA 5.0)
Identifier: 22.3.5.1.1.3
Parent bin: Vesicle trafficking > post-Golgi trafficking > target membrane fusion > membrane fusion complexes > Qa-type SNARE components

Genes assigned to this bin (8):
- Sspon.03G0022130-1A
- Sspon.03G0022130-1P
- Sspon.03G0022130-2C
- Sspon.03G0022130-3D
- Sspon.03G0022150-3C
- Sspon.07G0022280-1B
- Sspon.07G0022280-2C
- Sspon.07G0035880-1D
